Pathway: Steroid biosynthesis - Mycobacterium tuberculosis H37Rv
KEGG pathway mtu00100
Organism: Mycobacterium tuberculosis H37Rv (Prokaryotes > Bacteria > Actinomycetota > Mycobacterium)
Genes are placed on KEGG's reference pathway by orthology. The organism may not use every step.
Class: Metabolism > Lipid metabolism

Reactions
- Obtusifoliol => 4alpha-Methyl-5alpha-ergosta-8,14,24(28)-trien-3beta-ol. Obtusifoliol + 3 [Reduced NADPH---hemoprotein reductase] + 3 Oxygen <=> 4alpha-Methyl-5alpha-ergosta-8,14,24(28)-trien-3beta-ol + Formate + 3 [Oxidized NADPH---hemoprotein reductase] + 4 H2O (R05731, EC 1.14.14.154). Catalysed by sterol 14alpha-demethylase: cyp51 (Rv0764c).
- Lanosterol => 4,4-Dimethyl-5alpha-cholesta-8,14,24-trien-3beta-ol. Lanosterol + 3 [Reduced NADPH---hemoprotein reductase] + 3 Oxygen <=> 4,4-Dimethyl-5alpha-cholesta-8,14,24-trien-3beta-ol + Formate + 3 [Oxidized NADPH---hemoprotein reductase] + 4 H2O (R05640, EC 1.14.14.154). Catalysed by sterol 14alpha-demethylase: cyp51.
- Lanosterol => 4,4-Dimethyl-5alpha-cholesta-8,14,24-trien-3beta-ol. Lanosterol + 6 Reduced ferredoxin + 6 H+ + 3 Oxygen <=> 4,4-Dimethyl-5alpha-cholesta-8,14,24-trien-3beta-ol + Formate + 6 Oxidized ferredoxin + 4 H2O (R12323, EC 1.14.15.36). Catalysed by sterol 14alpha-demethylase: cyp51.

Compounds on the reference map, across all species
Cholesterol; trans,trans-Farnesyl diphosphate; Squalene; (S)-2,3-Epoxysqualene; 7-Dehydrocholesterol; Lathosterol; Calcidiol; Calcitriol; Ergosterol; Lanosterol; beta-Sitosterol; Campesterol; Desmosterol; Cycloartenol; Obtusifoliol; Cycloeucalenol; Cholesterol ester; Presqualene diphosphate; 5alpha-Cholest-8-en-3beta-ol; Fecosterol; 4alpha-Methylzymosterol; 7-Dehydrodesmosterol; 14-Demethyllanosterol; 24,25-Dihydrolanosterol; Zymosterol; 5alpha-Cholesta-7,24-dien-3beta-ol; Ergosta-5,7,22,24(28)-tetraen-3beta-ol; Vitamin D2; Stigmasterol; Vitamin D3; Secalciferol; Brassicasterol; Isofucosterol; 24-Methylidenecycloartanol; 4,4-Dimethyl-5alpha-cholesta-8,14,24-trien-3beta-ol; 4alpha-Methyl-5alpha-ergosta-8,14,24(28)-trien-3beta-ol; 24-Methylenelophenol; 24-Ethylidenelophenol; 4alpha-Methylfecosterol; Episterol; 5-Dehydroepisterol; 24-Methylenecholesterol; Delta7-Avenasterol; 5-Dehydroavenasterol; 4alpha-Methylzymosterol-4-carboxylate; 3-Keto-4-methylzymosterol; 4,4-Dimethyl-5alpha-cholesta-8-en-3beta-ol; Calcitetrol; 24-epi-Campesterol; 4alpha-Carboxy-5alpha-cholesta-8,24-dien-3beta-ol; 3beta-Hydroxy-4beta,14alpha-dimethyl-9beta,19-cyclo-5alpha-ergost-24(24(1))-en-4alpha-carboxylate; 3beta-Hydroxyergosta-7,24(24(1))-dien-4alpha-carboxylate; 4alpha-Carboxy-stigmasta-7,24(24(1))-dien-3beta-ol; Cycloeucalenone; Episterone; Avenastenone; Zymosterone

Related pathways
- Terpenoid backbone biosynthesis; Steroid degradation

References
- Koshiba K and Kamiya Y. [Atarasii Syokubutuhorumon no Kagaku] (In Japanese) Koudansya saientific:199-138 (2002)
- Morikawa T et al. Cytochrome P450 CYP710A encodes the sterol C-22 desaturase in Arabidopsis and tomato. Plant Cell 18:1008-22 (2006) doi:10.1105/tpc.105.036012
- Lange BM and Ghassemian M. Genome organization in Arabidopsis thaliana: a survey for genes involved in isoprenoid and chlorophyll metabolism. Plant Mol Biol 51:925-48 (2003) doi:10.1023/A:1023005504702
